intellectual developmental disorder with abnormal behavior, microcephaly, and short stature
Mus musculus, Rat Genome Database disease ontology annotations

An autosomal recessive intellectual developmental disorder that is characterized by abnormal behavior, microcephaly, and short stature and that has material basis in homozygous mutation in the PUS7 gene on chromosome 7q22.

Identifier: DOID:0081265
Synonyms: IDDABS; IDDBAS
Parent terms: is a autosomal recessive intellectual developmental disorder; is a microcephaly; is a Dwarfism
Evidence codes: ISO sequence orthology

Genes annotated directly (1):
- Pus7 (pseudouridylate synthase 7): ISO from OMIM; ISO from ClinVar PMID:25741868
